TMEM135
Organism: Homo sapiens
Evidence: text mining, prediction, high-throughput screens or automatic expansion of pathway diagrams; not curated as such by hand
Identifier: Q86UB9
Protein name: Transmembrane protein 135

Text-mined or predicted regulation:
E2F4 (Transcription factor E2F4) regulates transcription of TMEM135 [HTRIdb, PAZAR, DoRothEA confidence D; PMID 17531812]
Transcription factors without a cited paper, each regulates transcription of TMEM135: CEBPA, CTCF, EGR1, ESR1, ETS1, FOS, FOXA1, GATA2, GATA3, HNF4A, STAT1, TAL1, TFAP2C [PAZAR, DoRothEA confidence D]; NR1H3 [HOCOMOCO, ReMap, DoRothEA confidence C]; SREBF1 [ENCODE-proximal, ReMap, DoRothEA confidence D]